# Cell wall organisation > cellulose > cellulose-hemicellulose network assembly > regulatory protein (KOBITO)

Organism: Triticum dicoccoides
Source: MapMan bin assignment (PLAZA 5.0)

Genes assigned to this bin (4):
TRIDC1AG000040, TRIDC1BG000370, TRIDC3AG021270, TRIDC3BG025520

Identifier: 21.1.2.3
Parent bin: Cell wall organisation > cellulose > cellulose-hemicellulose network assembly
